Pathway: O-Antigen repeat unit biosynthesis - Liquorilactobacillus hordei
KEGG pathway lhw00542
Organism: Liquorilactobacillus hordei (Prokaryotes > Bacteria > Bacilli > Liquorilactobacillus)
Derived from the reference map by orthology, which does not show that the pathway is active here.
Class: Metabolism > Glycan biosynthesis and metabolism

[Genes]
- BSQ49_03000: undecaprenyl-phosphate alpha-N-acetylglucosaminyl 1-phosphate transferase [K02851; EC 2.7.8.33, 2.7.8.35]
